Organism: Klebsiella pneumoniae subsp. ozaenae. Proteins placed by automatic annotation (unreviewed entries).

Sub-pathway: iminoaspartate from L-aspartate (oxidase route)
Step 1 of 1: L-aspartate oxidase (EC 1.4.3.16). Genes: nadB_2 (NCTC5050_01117, A0A377ZAS9)
  L-aspartate + O2 = iminosuccinate + H2O2 [RHEA:25876]

Sub-pathway: nicotinate D-ribonucleotide from nicotinate
Step 1 of 1: nicotinate phosphoribosyltransferase (EC 6.3.4.21). Genes: pncB (NCTC5050_05344, A0A378BMI3)
  5-phospho-alpha-D-ribose 1-diphosphate + nicotinate + ATP + H2O = nicotinate beta-D-ribonucleotide + ADP + phosphate + diphosphate [RHEA:36163]

Sub-pathway: deamido-NAD(+) from nicotinate D-ribonucleotide
Step 1 of 1: nicotinate-nucleotide adenylyltransferase (EC 2.7.7.18). Genes: nadD (NCTC5050_05793, A0A378BVM4)
  nicotinate beta-D-ribonucleotide + ATP + H(+) = deamido-NAD(+) + diphosphate [RHEA:22860]

Sub-pathway: NAD(+) from deamido-NAD(+) (ammonia route)
Step 1 of 1: NAD(+) synthase (EC 6.3.1.5). Genes: nadE (NCTC5050_01981, A0A377ZEI5)
  deamido-NAD(+) + NH4(+) + ATP = AMP + diphosphate + NAD(+) + H(+) [RHEA:21188]

Not placed at a step:
Other members. Genes: nadA_1 (NCTC5050_05668, A0A378BRV9), nadA_2 (NCTC5050_05669, A0A378BSB0), nadC (NCTC5050_06596, A0A378C2J3)

Pathway: NAD(+) biosynthesis (cofactor biosynthesis) in Klebsiella pneumoniae subsp. ozaenae.
